quercetin sulfate biosynthesis

Organism: Salvia miltiorrhiza Bunge
Source: RedsageCyc enzyme list, placed on PMN pathways by enzyme name (computationally predicted pathway/genome database)

Reaction steps:
1. quercetin + 3'-phosphoadenylyl-sulfate => H+ + adenosine 3',5'-bisphosphate + quercetin 3-sulfate (EC 2.8.2.25; FLAVONOL-3-SULFOTRANSFERASE-RXN)
   enzyme: quercetin 3-sulfotransferase, encoded by SMIL_00001410, SMIL_00020611, SMIL_00012112, SMIL_00012113, SMIL_00004199, SMIL_00004200, SMIL_00005700, SMIL_00011229
2. quercetin 3-sulfate + 3'-phosphoadenylyl-sulfate => adenosine 3',5'-bisphosphate + H+ + quercetin-3,3'-bissulfate (EC 2.8.2.26; 2.8.2.26-RXN)
   no enzyme is linked to this step in the database
3. quercetin-3,3'-bissulfate + 3'-phosphoadenylyl-sulfate => adenosine 3',5'-bisphosphate + quercetin 3,3',7-trissulfate (EC 2.8.2.28; 2.8.2.28-RXN)
   no enzyme is linked to this step in the database
4. quercetin 3,3',7-trissulfate + 3'-phosphoadenylyl-sulfate => adenosine 3',5'-bisphosphate + H+ + quercetin 3, 3', 4', 7-tetrasulfate (RXN-10132)
   no enzyme is linked to this step in the database
5. quercetin 3-sulfate + 3'-phosphoadenylyl-sulfate => adenosine 3',5'-bisphosphate + H+ + quercetin-3,4'-bissulfate (EC 2.8.2.27; 2.8.2.27-RXN)
   no enzyme is linked to this step in the database
   follows step 1
6. quercetin-3,4'-bissulfate + 3'-phosphoadenylyl-sulfate => adenosine 3',5'-bisphosphate + quercetin 3, 4', 7-trisulfate (RXN-10130)
   no enzyme is linked to this step in the database
7. quercetin 3, 4', 7-trisulfate + 3'-phosphoadenylyl-sulfate => adenosine 3',5'-bisphosphate + H+ + quercetin 3, 3', 4', 7-tetrasulfate (RXN-10131)
   no enzyme is linked to this step in the database
8. S-adenosyl-L-methionine + quercetin => H+ + isorhamnetin + S-adenosyl-L-homocysteine (EC 2.1.1.42; RXN-8262)
   enzyme: quercetin 3'-O-methyltransferase, encoded by SMIL_00024524, SMIL_00010061, SMIL_00010062
9. isorhamnetin + 3'-phosphoadenylyl-sulfate => adenosine 3',5'-bisphosphate + H+ + isorhamnetin 3-sulfate (RXN-10138)
   no enzyme is linked to this step in the database
10. isorhamnetin 3-sulfate + 3'-phosphoadenylyl-sulfate => H+ + adenosine 3',5'-bisphosphate + isorhamnetin 3, 4'-bisulfate (RXN-10244)
   no enzyme is linked to this step in the database

Genes (11): SMIL_00001410, SMIL_00020611, SMIL_00012112, SMIL_00012113, SMIL_00004199, SMIL_00004200, SMIL_00005700, SMIL_00011229, SMIL_00024524, SMIL_00010061, SMIL_00010062

Identifier: PWY-6199
Synonyms: quercetin sulphate biosynthesis
Pathway class: Flavonol Biosynthesis
Linked pathways: quercetin -> flavonol biosynthesis -> quercetin glycoside biosynthesis (Arabidopsis) -> methylquercetin biosynthesis
Evidence in the reference record: experimental
References: PMID 17095238, 1309801, 1741382, 16666908

Summary (from the reference record of this pathway):
Flavonoids are a class of plant secondary metabolites widely distributed in the plant kingdom. Over 10,000 flavonoids have been described in the literature [PMID 17587669]. They display important functions as attractants for pollinators, protective agents against UV light and various pathogens, antibiotics, and signal molecules involved in symbiosis with Rhizobia. Apart from their biological functions, they are also known for their antioxidant and anticancer and other bioactivities in humans. Flavonoids are usually found as water-soluble glycosides. However, the occurrence of methoxylated, acylated or sulfated derivatives of flavonoids have also been reported in plants. The presence of over 80 different flavonoids sulfates has been reported from various plant species. Enzymatic sulfonation of flavonoids is catalyzed by a family of sulfotransferases (STs) that transfer the sulfonate group of 3'-phosphoadenylyl-sulfate to the hydroxyl group of a flavonoid to produce a sulfate flavonoid ester.
